Triacylglycerol biosynthesis in Neoundibacterium piscinae

Class: Glycerolipid metabolism. Proteins placed by automatic annotation (unreviewed entries).

Member: diacylglycerol O-acyltransferase (EC 2.3.1.20). Genes: EJG51_003345 (A0A6M4A124)
  an acyl-CoA + a 1,2-diacyl-sn-glycerol = a triacyl-sn-glycerol + CoA [RHEA:10868]
